nitrate reduction II (assimilatory)

Organism: Zea mays Ki3
Source: MaizeGDB_E2P2_Ki3 E2P2 pathway table (computationally predicted pathway/genome database)

Identifier: PWY-381
Synonyms: nitrate assimilation
Pathway class: Nitrate Reduction
Evidence in the reference record: computational

Summary (from the reference record of this pathway):
In plants, nitrate is an important source of nitrogen. Nitrate assimilation begins with the uptake of nitrate from the soil by the root. Root epidermal and cortical cells are the first to actively transport nitrate into their cytosols. Nitrate then crosses the endodermis of the root and is released into the xylem. After long distance transport up the xylem, nitrate is again actively transported into the cells of the leaf. Once in the cell, nitrate can be stored in the vacuole (due to toxicity) or reduced to nitrite by the enzyme nitrate reductase (NR). Nitrite is transported into the chloroplast, where it is reduced to ammonia by nitrite reductase (NiR). The final step of the pathway is the incorporation of ammonia into glutamine by glutamine synthetase.

Reactions in order:
1. H+ + nitrate + NADH => nitrite + H2O + NAD+ (EC 1.7.1.1; NITRATE-REDUCTASE-NADH-RXN)
   enzyme: nitrate reductase (NADH), encoded by Zm00029ab038930, Zm00029ab182620, Zm00029ab241380, Zm00029ab255400
2. nitrite + 6 reduced ferredoxin [iron-sulfur] cluster + 8 H+ => ammonium + 2 H2O + 6 oxidized ferredoxin [iron-sulfur] cluster (EC 1.7.7.1; FERREDOXIN--NITRITE-REDUCTASE-RXN)
   enzyme: ferredoxin--nitrite reductase, encoded by Zm00029ab200300, Zm00029ab266410
3. ammonium + L-glutamate + ATP => H+ + L-glutamine + ADP + phosphate (EC 6.3.1.2; GLUTAMINESYN-RXN)
   enzyme: glutamine synthetase, encoded by Zm00029ab009560, Zm00029ab048440, Zm00029ab056800, Zm00029ab196880, Zm00029ab264360, Zm00029ab335440, Zm00029ab416830, Zm00029ab416860, Zm00029ab451740, Zm00029ab460620, Zm00029ab460640, Zm00029ab461720, Zm00029ab461730

Genes (19): Zm00029ab038930, Zm00029ab182620, Zm00029ab241380, Zm00029ab255400, Zm00029ab200300, Zm00029ab266410, Zm00029ab009560, Zm00029ab048440, Zm00029ab056800, Zm00029ab196880, Zm00029ab264360, Zm00029ab335440, Zm00029ab416830, Zm00029ab416860, Zm00029ab451740, Zm00029ab460620, Zm00029ab460640, Zm00029ab461720, Zm00029ab461730
